RNA biosynthesis > RNA polymerase II-dependent transcription > transcription co-activation > SAGA complex > SPT recruitment module > component SPT3/TAF13
Oryza sativa ssp. japonica, MapMan bin assignment (PLAZA 5.0)

Identifier: 15.3.4.3.3.5
Parent bin: RNA biosynthesis > RNA polymerase II-dependent transcription > transcription co-activation > SAGA complex > SPT recruitment module

Genes assigned to this bin (1):
- LOC9268703 (transcription initiation factor TFIID subunit 13)
